A KEGG organism pathway
Organism: Monoraphidium neglectum (Eukaryotes > Plants > Green algae > Chlorophyceae)
Derived from the reference map by orthology, which does not show that the pathway is active here.

## Reaction sequence 1
Step 1: Phytyl diphosphate + Homogentisate => 2-Methyl-6-phytylquinol. Phytyl diphosphate + Homogentisate <=> 2-Methyl-6-phytylquinol + Diphosphate + CO2 (R07500, EC 2.5.1.115). Catalysed by homogentisate phytyltransferase / homogentisate geranylgeranyltransferase: MNEG_12636.
Step 2: 2-Methyl-6-phytylquinol => 2,3-Dimethyl-5-phytylquinol. 2-Methyl-6-phytylquinol + S-Adenosyl-L-methionine <=> 2,3-Dimethyl-5-phytylquinol + S-Adenosyl-L-homocysteine (R07501, EC 2.1.1.295). Catalysed by MPBQ/MSBQ methyltransferase: MNEG_2018.
Step 3: 2,3-Dimethyl-5-phytylquinol <=> gamma-Tocopherol (R07502, EC 5.5.1.24). Catalysed by tocopherol cyclase: MNEG_11580.
Step 4: gamma-Tocopherol => alpha-Tocopherol. S-Adenosyl-L-methionine + gamma-Tocopherol <=> S-Adenosyl-L-homocysteine + alpha-Tocopherol (R07236, EC 2.1.1.95). Catalysed by tocopherol O-methyltransferase: MNEG_4528.
Step 5: From the product of step 1: 2-Methyl-6-phytylquinol <=> delta-Tocopherol (R07503, EC 5.5.1.24). Catalysed by tocopherol cyclase: MNEG_11580.
Step 6: delta-Tocopherol => beta-Tocopherol. delta-Tocopherol + S-Adenosyl-L-methionine <=> beta-Tocopherol + S-Adenosyl-L-homocysteine (R07504, EC 2.1.1.95). Catalysed by tocopherol O-methyltransferase: MNEG_4528.
Step 7: From the substrate of step 1: Geranylgeranyl diphosphate + Homogentisate => 6-Geranylgeranyl-2-methylbenzene-1,4-diol. Geranylgeranyl diphosphate + Homogentisate <=> Diphosphate + 6-Geranylgeranyl-2-methylbenzene-1,4-diol + CO2 (R10708, EC 2.5.1.116). Catalysed by homogentisate phytyltransferase / homogentisate geranylgeranyltransferase: MNEG_12636.
Step 8: 6-Geranylgeranyl-2-methylbenzene-1,4-diol => 6-Geranylgeranyl-2,3-dimethylbenzene-1,4-diol. S-Adenosyl-L-methionine + 6-Geranylgeranyl-2-methylbenzene-1,4-diol <=> S-Adenosyl-L-homocysteine + 6-Geranylgeranyl-2,3-dimethylbenzene-1,4-diol (R10710, EC 2.1.1.295). Catalysed by MPBQ/MSBQ methyltransferase: MNEG_2018.
Step 9: 6-Geranylgeranyl-2,3-dimethylbenzene-1,4-diol => gamma-Tocotrienol. gamma-Tocotrienol <=> 6-Geranylgeranyl-2,3-dimethylbenzene-1,4-diol (R10624, EC 5.5.1.24). Catalysed by tocopherol cyclase: MNEG_11580.
Step 10: gamma-Tocotrienol => alpha-Tocotrienol. S-Adenosyl-L-methionine + gamma-Tocotrienol <=> S-Adenosyl-L-homocysteine + alpha-Tocotrienol (R10491, EC 2.1.1.95). Catalysed by tocopherol O-methyltransferase: MNEG_4528.
Step 11: From the product of step 7: 6-Geranylgeranyl-2-methylbenzene-1,4-diol => delta-Tocotrienol. delta-Tocotrienol <=> 6-Geranylgeranyl-2-methylbenzene-1,4-diol (R10623, EC 5.5.1.24). Catalysed by tocopherol cyclase: MNEG_11580.
Step 12: delta-Tocotrienol => beta-Tocotrienol. S-Adenosyl-L-methionine + delta-Tocotrienol <=> S-Adenosyl-L-homocysteine + beta-Tocotrienol (R10492, EC 2.1.1.95). Catalysed by tocopherol O-methyltransferase: MNEG_4528.

## Reaction sequence 2 (genes listed for only part of it)
Step 1: Chorismate <=> Isochorismate (R01717, EC 5.4.4.2). Catalysed by isochorismate synthase / 2-succinyl-5-enolpyruvyl-6-hydroxy-3-cyclohexene-1-carboxylate synthase / 2-succinyl-6-hydroxy-2,4-cyclohexadiene-1-carboxylate synthase / o-succinylbenzoate synthase: MNEG_13906.
Step 2: Isochorismate => 2-Succinyl-5-enolpyruvyl-6-hydroxy-3-cyclohexene-1-carboxylate. Isochorismate + 2-Oxoglutarate <=> 2-Succinyl-5-enolpyruvyl-6-hydroxy-3-cyclohexene-1-carboxylate + CO2 (R08165, EC 2.2.1.9). Catalysed by isochorismate synthase / 2-succinyl-5-enolpyruvyl-6-hydroxy-3-cyclohexene-1-carboxylate synthase / 2-succinyl-6-hydroxy-2,4-cyclohexadiene-1-carboxylate synthase / o-succinylbenzoate synthase: MNEG_13906.
Step 3: 2-Succinyl-5-enolpyruvyl-6-hydroxy-3-cyclohexene-1-carboxylate => (1R,6R)-6-Hydroxy-2-succinylcyclohexa-2,4-diene-1-carboxylate. 2-Succinyl-5-enolpyruvyl-6-hydroxy-3-cyclohexene-1-carboxylate <=> (1R,6R)-6-Hydroxy-2-succinylcyclohexa-2,4-diene-1-carboxylate + Pyruvate (R08166, EC 4.2.99.20). Catalysed by isochorismate synthase / 2-succinyl-5-enolpyruvyl-6-hydroxy-3-cyclohexene-1-carboxylate synthase / 2-succinyl-6-hydroxy-2,4-cyclohexadiene-1-carboxylate synthase / o-succinylbenzoate synthase: MNEG_13906.
Step 4: (1R,6R)-6-Hydroxy-2-succinylcyclohexa-2,4-diene-1-carboxylate => 2-Succinylbenzoate. 2-Succinylbenzoate + H2O <=> (1R,6R)-6-Hydroxy-2-succinylcyclohexa-2,4-diene-1-carboxylate (R04031, EC 4.2.1.113). Catalysed by isochorismate synthase / 2-succinyl-5-enolpyruvyl-6-hydroxy-3-cyclohexene-1-carboxylate synthase / 2-succinyl-6-hydroxy-2,4-cyclohexadiene-1-carboxylate synthase / o-succinylbenzoate synthase: MNEG_13906.
Step 5: 2-Succinylbenzoate => 2-Succinylbenzoyl-CoA. ATP + 2-Succinylbenzoate + CoA <=> AMP + Diphosphate + 2-Succinylbenzoyl-CoA (R04030, EC 6.2.1.26). Catalysed by o-succinylbenzoate---CoA ligase: MNEG_1168.
Step 6: 2-Succinylbenzoyl-CoA <=> 1,4-Dihydroxy-2-naphthoyl-CoA. 2-Succinylbenzoyl-CoA <=> 1,4-Dihydroxy-2-naphthoyl-CoA + H2O (R07263, EC 4.1.3.36). Catalysed by naphthoate synthase: MNEG_7688.
Step 7: 1,4-Dihydroxy-2-naphthoyl-CoA => 1,4-Dihydroxy-2-naphthoate. Reaction R07262. No gene is listed for this step.
Step 8: 1,4-Dihydroxy-2-naphthoate => 2-Carboxy-1,4-naphthoquinone. Reaction R12254. No gene is listed for this step.
Step 9: 2-Carboxy-1,4-naphthoquinone + Phytyl diphosphate => 2-Phytyl-1,4-naphthoquinone. Reaction R12255. No gene is listed for this step.
Step 10: 2-Phytyl-1,4-naphthoquinone => Demethylphylloquinol. 2-Phytyl-1,4-naphthoquinone + NADPH + H+ <=> Demethylphylloquinol + NADP+ (R11061, EC 1.6.5.12). Catalysed by demethylphylloquinone reductase: MNEG_6066.
Step 11: Demethylphylloquinol => Phylloquinol. Demethylphylloquinol + S-Adenosyl-L-methionine <=> Phylloquinol + S-Adenosyl-L-homocysteine (R04994, EC 2.1.1.329). Catalysed by demethylphylloquinol methyltransferase: MNEG_1473.

## Further reactions
  4-Hydroxybenzoate + all-trans-Polyprenyl diphosphate => 4-Hydroxy-3-polyprenylbenzoate. all-trans-Polyprenyl diphosphate + 4-Hydroxybenzoate <=> 4-Hydroxy-3-polyprenylbenzoate + Diphosphate (R05000, EC 2.5.1.39). Catalysed by 4-hydroxybenzoate polyprenyltransferase: MNEG_3023.
  3-Methoxy-4-hydroxy-5-polyprenylbenzoate => 2-Polyprenyl-6-methoxyphenol. 3-Methoxy-4-hydroxy-5-polyprenylbenzoate <=> 2-Polyprenyl-6-methoxyphenol + CO2 (R08772, EC 4.1.1.130). Catalysed by 4-hydroxy-3-methoxy-5-polyprenylbenzoate decarboxylase: MNEG_14684.
  2-Methoxy-6-all-trans-polyprenyl-1,4-benzoquinol => 5-Methoxy-2-methyl-3-(all-trans-polyprenyl)benzene-1,4-diol. S-Adenosyl-L-methionine + 2-Methoxy-6-all-trans-polyprenyl-1,4-benzoquinol <=> S-Adenosyl-L-homocysteine + 5-Methoxy-2-methyl-3-(all-trans-polyprenyl)benzene-1,4-diol (R09737, EC 2.1.1.201). Catalysed by 2-methoxy-6-polyprenyl-1,4-benzoquinol methylase: MNEG_8997.
  2-Methyl-6-solanyl-1,4-benzoquinol => Plastoquinol-9. S-Adenosyl-L-methionine + 2-Methyl-6-solanyl-1,4-benzoquinol <=> S-Adenosyl-L-homocysteine + Plastoquinol-9 (R10709, EC 2.1.1.295). Catalysed by MPBQ/MSBQ methyltransferase: MNEG_2018.
  Phylloquinone => Phylloquinol. Phylloquinone + NADH + H+ <=> Phylloquinol + NAD+ (R03816, EC 1.6.5.2). Catalysed by NAD(P)H dehydrogenase (quinone): MNEG_5779, MNEG_6279.
  Menaquinone => Menaquinol. Menaquinone + H+ + NADH <=> Menaquinol + NAD+ (R02964, EC 1.6.5.2). Catalysed by NAD(P)H dehydrogenase (quinone): MNEG_5779, MNEG_6279.
  L-Tyrosine => 3-(4-Hydroxyphenyl)pyruvate. L-Tyrosine + 2-Oxoglutarate <=> 3-(4-Hydroxyphenyl)pyruvate + L-Glutamate (R00734, EC 2.6.1.5, 2.6.1.57). Catalysed by aromatic amino acid aminotransferase I / 2-aminoadipate transaminase: MNEG_3800.
  3-(4-Hydroxyphenyl)pyruvate => Homogentisate. 3-(4-Hydroxyphenyl)pyruvate + Oxygen <=> Homogentisate + CO2 (R02521, EC 1.13.11.27). Catalysed by 4-hydroxyphenylpyruvate dioxygenase: MNEG_3506, MNEG_6327.
  2-Polyprenyl-6-methoxy-1,4-benzoquinone + S-Adenosyl-L-methionine <=> 2-Polyprenyl-3-methyl-6-methoxy-1,4-benzoquinone + S-Adenosyl-L-homocysteine (R08774). Catalysed by 2-methoxy-6-polyprenyl-1,4-benzoquinol methylase: MNEG_8997.

This pathway is Ubiquinone and other terpenoid-quinone biosynthesis - Monoraphidium neglectum.
KEGG pathway mng00130
Class: Metabolism > Metabolism of cofactors and vitamins

## Modules complete in this genome
  Tocopherol/tocotorienol biosynthesis, homogentisate + phytyl/geranylgeranyl-PP => tocopherol/tocotorienol (M00112)
